Phosphatidylcholine biosynthesis in Cynoglossus semilaevis

Class: Phospholipid metabolism. Proteins placed by automatic annotation (unreviewed entries).

Sub-pathway: phosphatidylcholine from phosphocholine
Step 1 of 2: choline-phosphate cytidylyltransferase (EC 2.7.7.15). Genes: T2BAQ6, ENSCSEG00000010952.1 (A0A3P8VP82), ENSCSEG00000013124.1 (A0A3P8W1X0), ENSCSEG00000018888.1 (A0A3P8WPY4)
  phosphocholine + CTP + H(+) = CDP-choline + diphosphate [RHEA:18997]

Not placed at a step:
Member: phosphatidylethanolamine N-methyltransferase (EC 2.1.1.17); phosphatidyl-N-methylethanolamine N-methyltransferase (EC 2.1.1.71). Genes: PEMT (A0A3P8X1N3)
  a 1,2-diacyl-sn-glycero-3-phosphoethanolamine + S-adenosyl-L-methionine = a 1,2-diacyl-sn-glycero-3-phospho-N-methylethanolamine + S-adenosyl-L-homocysteine + H(+) [RHEA:11164]
  a 1,2-diacyl-sn-glycero-3-phospho-N-methylethanolamine + S-adenosyl-L-methionine = a 1,2-diacyl-sn-glycero-3-phospho-N,N-dimethylethanolamine + S-adenosyl-L-homocysteine + H(+) [RHEA:32735]
  a 1,2-diacyl-sn-glycero-3-phospho-N,N-dimethylethanolamine + S-adenosyl-L-methionine = a 1,2-diacyl-sn-glycero-3-phosphocholine + S-adenosyl-L-homocysteine + H(+) [RHEA:32739]
  1,2-di-(9Z-octadecenoyl)-sn-glycero-3-phospho-N,N-dimethylethanolamine + S-adenosyl-L-methionine = 1,2-di-(9Z-octadecenoyl)-sn-glycero-3-phosphocholine + S-adenosyl-L-homocysteine + H(+) [RHEA:70623]
  1,2-di-(9Z,12Z,15Z-octadecatrienoyl)-sn-glycero-3-phospho-N-methylethanolamine + S-adenosyl-L-methionine = 1,2-di-(9Z,12Z,15Z-octadecatrienoyl)-sn-glycero-3-phospho-N,N-dimethylethanolamine + S-adenosyl-L-homocysteine + H(+) [RHEA:70755]
  1-hexadecanoyl-2-(4Z,7Z,10Z,13Z,16Z,19Z-docosahexaenoyl)-sn-glycero-3-phospho-N,N-dimethylethanolamine + S-adenosyl-L-methionine = 1-hexadecanoyl-2-(4Z,7Z,10Z,13Z,16Z,19Z-docosahexaenoyl)-sn-glycero-3-phosphocholine + S-adenosyl-L-homocysteine + H(+) [RHEA:70771]
  1,2-di-(9Z,12Z,15Z-octadecatrienoyl)-sn-glycero-3-phosphoethanolamine + S-adenosyl-L-methionine = 1,2-di-(9Z,12Z,15Z-octadecatrienoyl)-sn-glycero-3-phospho-N-methylethanolamine + S-adenosyl-L-homocysteine + H(+) [RHEA:70751]
  1,2-di-(9Z,12Z-octadecadienoyl)-sn-glycero-3-phospho-N-methylethanolamine + S-adenosyl-L-methionine = 1,2-di-(9Z,12Z-octadecadienoyl)-sn-glycero-3-phospho-N,N-dimethylethanolamine + S-adenosyl-L-homocysteine + H(+) [RHEA:70743]
  1,2-di-(9Z,12Z,15Z-octadecatrienoyl)-sn-glycero-3-phospho-N,N-dimethylethanolamine + S-adenosyl-L-methionine = 1,2-di-(9Z,12Z,15Z-octadecatrienoyl)-sn-glycero-3-phosphocholine + S-adenosyl-L-homocysteine + H(+) [RHEA:70759]
  1-hexadecanoyl-2-(4Z,7Z,10Z,13Z,16Z,19Z-docosahexaenoyl)-sn-glycero-3-phosphoethanolamine + S-adenosyl-L-methionine = 1-hexadecanoyl-2-(4Z,7Z,10Z,13Z,16Z,19Z-docosahexaenoyl)-sn-glycero-3-phospho-N-methylethanolamine + S-adenosyl-L-homocysteine + H(+) [RHEA:70763]
  1-hexadecanoyl-2-(4Z,7Z,10Z,13Z,16Z,19Z-docosahexaenoyl)-sn-glycero-3-phospho-N-methylethanolamine + S-adenosyl-L-methionine = 1-hexadecanoyl-2-(4Z,7Z,10Z,13Z,16Z,19Z-docosahexaenoyl)-sn-glycero-3-phospho-N,N-dimethylethanolamine + S-adenosyl-L-homocysteine + H(+) [RHEA:70767]
  1,2-di-(9Z,12Z-octadecadienoyl)-sn-glycero-3-phosphoethanolamine + S-adenosyl-L-methionine = 1,2-di-(9Z,12Z-octadecadienoyl)-sn-glycero-3-phospho-N-methylethanolamine + S-adenosyl-L-homocysteine + H(+) [RHEA:70739]
  1,2-di-(9Z,12Z-octadecadienoyl)-sn-glycero-3-phospho-N,N-dimethylethanolamine + S-adenosyl-L-methionine = 1,2-di-(9Z,12Z-octadecadienoyl)-sn-glycero-3-phosphocholine + S-adenosyl-L-homocysteine + H(+) [RHEA:70747]
  1,2-di-(9Z-octadecenoyl)-sn-glycero-3-phospho-N-methylethanolamine + S-adenosyl-L-methionine = 1,2-di-(9Z-octadecenoyl)-sn-glycero-3-phospho-N,N-dimethylethanolamine + S-adenosyl-L-homocysteine + H(+) [RHEA:46112]
  1,2-di-(9Z-octadecenoyl)-sn-glycero-3-phosphoethanolamine + S-adenosyl-L-methionine = 1,2-di-(9Z-octadecenoyl)-sn-glycero-3-phospho-N-methylethanolamine + S-adenosyl-L-homocysteine + H(+) [RHEA:70619]
